Organism: Brachypodium distachyon
Source: MapMan bin assignment (PLAZA 5.0)

Genes assigned to this bin (1):
- LOC100827840 (plant UBX domain-containing protein 1)

MapMan bin: Protein homeostasis > ubiquitin-proteasome system > membrane-associated protein degradation > ER-associated protein degradation (ERAD) > substrate extraction > substrate-to-CDC48 bridging factor (PUX1)
Identifier: 19.2.4.2.2.1
Parent bin: Protein homeostasis > ubiquitin-proteasome system > membrane-associated protein degradation > ER-associated protein degradation (ERAD) > substrate extraction
